Organism: Xanthomonas campestris pv. campestris str. B100. Proteins placed by automatic annotation (unreviewed entries).

Sub-pathway: L-ornithine and urea from L-arginine
Step 1 of 1: arginase (EC 3.5.3.1). Genes: argI (XCCB100_4113, B0RXU6)
  L-arginine + H2O = urea + L-ornithine [RHEA:20569]

Pathway: urea cycle (nitrogen metabolism) in Xanthomonas campestris pv. campestris str. B100.
